A KEGG organism pathway
Organism: Thermoanaerobacterium sp. RBIITD (Prokaryotes > Bacteria > Clostridia > Thermoanaerobacterium)
The steps and any description are KEGG's general ones. This genome's genes are matched to them by orthology.
Only part of this genome's gene assignments is listed here.

[Genes]
SAMN05660242_1368: YidC/Oxa1 family membrane protein insertase [K03217]

The pathway described above: Protein export - Thermoanaerobacterium sp. RBIITD
KEGG pathway thed03060
Class: Genetic Information Processing > Folding, sorting and degradation
